EMBL GEMs Flavobacterium terrae DSM 18829: Membrane Lipid Metabolism
Organism: Flavobacterium terrae DSM 18829
41 reactions and 22 genes.
The model file names no subsystems; reactions are grouped by the subsystem or pathway that their identifiers have in BiGG, VMH, KEGG or MetaCyc, so a group may be only a fragment of its pathway.

1. Acetyl-CoA C-acyltransferase (decanoyl-CoA) (r) (ACACT5r), EC 2.3.1.9
   3-Oxododecanoyl-CoA + CoA → Acetyl-CoA + Decanoyl-CoA (n-C10:0CoA)  (cytosol)
   Genes: WP_073312156.1

2. Acetyl-CoA C-acetyltransferase (ACACT1r), EC 2.3.1.9
   2 Acetyl-CoA ⇌ Acetoacetyl-CoA + CoA  (cytosol)
   Genes: WP_073310721.1 or WP_073312156.1

3. 3-hydroxyacyl-CoA dehydrogenase (acetoacetyl-CoA) (HACD1), EC 1.1.1.35
   Acetoacetyl-CoA + H+ + NADH ⇌ (S)-3-Hydroxybutanoyl-CoA + NAD+  (cytosol)
   Genes: WP_073311228.1

4. 3-hydroxyacyl-CoA dehydratase (3-hydroxybutanoyl-CoA) (ECOAH1), EC 4.2.1.55
   (S)-3-Hydroxybutanoyl-CoA ⇌ Crotonoyl-CoA + H2O  (cytosol)
   Genes: WP_073307924.1

5. Acyl-CoA dehydrogenase (butanoyl-CoA) (ACOAD1f), EC 1.3.99.3
   Butanoyl-CoA + FAD ⇌ Crotonoyl-CoA + FADH2  (cytosol)
   Genes: WP_073312043.1

6. Acetyl-CoA C-acyltransferase (butanoyl-CoA) (r) (ACACT2r), EC 2.3.1.9
   Acetyl-CoA + Butanoyl-CoA ⇌ 3-Oxohexanoyl-CoA + CoA  (cytosol)
   Genes: WP_073312156.1

7. 3-hydroxyacyl-CoA dehydrogenase (3-oxohexanoyl-CoA) (HACD2), EC 1.1.1.35
   3-Oxohexanoyl-CoA + H+ + NADH ⇌ (S)-3-Hydroxyhexanoyl-CoA + NAD+  (cytosol)
   Genes: WP_073311228.1 or WP_073312155.1

8. 3-hydroxyacyl-CoA dehydratase (3-hydroxyhexanoyl-CoA) (ECOAH2), EC 4.2.1.74
   (S)-3-Hydroxyhexanoyl-CoA ⇌ H2O + Trans-Hex-2-enoyl-CoA  (cytosol)
   Genes: WP_073307924.1

9. Acyl-CoA dehydrogenase (hexanoyl-CoA) (ACOAD2f), EC 1.3.99.3
   FAD + Hexanoyl-CoA (n-C6:0CoA) ⇌ FADH2 + Trans-Hex-2-enoyl-CoA  (cytosol)
   Genes: WP_073312043.1

10. Acetyl-CoA C-acyltransferase (hexanoyl-CoA) (r) (ACACT3r), EC 2.3.1.9
   Acetyl-CoA + Hexanoyl-CoA (n-C6:0CoA) ⇌ 3-Oxooctanoyl-CoA + CoA  (cytosol)
   Genes: WP_073312156.1

11. 3-hydroxyacyl-CoA dehydrogenase (3-oxooctanoyl-CoA) (HACD3), EC 1.1.1.35
   3-Oxooctanoyl-CoA + H+ + NADH ⇌ (S)-3-Hydroxyoctanoyl-CoA + NAD+  (cytosol)
   Genes: WP_073311228.1 or WP_073312155.1

12. 3-hydroxyacyl-CoA dehydratase (3-hydroxyoctanoyl-CoA) (ECOAH3), EC 4.2.1.74
   (S)-3-Hydroxyoctanoyl-CoA ⇌ H2O + Trans-Oct-2-enoyl-CoA  (cytosol)
   Genes: WP_073307924.1

13. Acyl-CoA dehydrogenase (octanoyl-CoA) (ACOAD3f), EC 1.3.99.3
   FAD + Octanoyl-CoA (n-C8:0CoA) ⇌ FADH2 + Trans-Oct-2-enoyl-CoA  (cytosol)
   Genes: WP_073312043.1

14. Acetyl-CoA C-acyltransferase (octanoyl-CoA) (r) (ACACT4r), EC 2.3.1.9
   Acetyl-CoA + Octanoyl-CoA (n-C8:0CoA) ⇌ 3-Oxodecanoyl-CoA + CoA  (cytosol)
   Genes: WP_073312156.1

15. 3-hydroxyacyl-CoA dehydrogenase (3-oxodecanoyl-CoA) (HACD4), EC 1.1.1.35
   3-Oxodecanoyl-CoA + H+ + NADH ⇌ (S)-3-Hydroxydecanoyl-CoA + NAD+  (cytosol)
   Genes: WP_073311228.1 or WP_073312155.1

16. 3-hydroxyacyl-CoA dehydratase (3-hydroxydecanoyl-CoA) (ECOAH4), EC 4.2.1.74
   (S)-3-Hydroxydecanoyl-CoA ⇌ Trans-Dec-2-enoyl-CoA + H2O  (cytosol)
   Genes: WP_073307924.1

17. Acyl-CoA dehydrogenase (decanoyl-CoA) (ACOAD4f), EC 1.3.99.3
   Decanoyl-CoA (n-C10:0CoA) + FAD ⇌ Trans-Dec-2-enoyl-CoA + FADH2  (cytosol)
   Genes: WP_073312043.1

18. Acetyl-CoA C-acyltransferase (dodecanoyl-CoA) (r) (ACACT6r), EC 2.3.1.9
   Acetyl-CoA + Dodecanoyl-CoA (n-C12:0CoA) ⇌ 3-Oxotetradecanoyl-CoA + CoA  (cytosol)
   Genes: WP_073312156.1

19. 3-hydroxyacyl-CoA dehydrogenase (3-oxotetradecanoyl-CoA) (HACD6), EC 1.1.1.35
   3-Oxotetradecanoyl-CoA + H+ + NADH ⇌ (S)-3-Hydroxytetradecanoyl-CoA + NAD+  (cytosol)
   Genes: WP_073311228.1 or WP_073312155.1

20. 3-hydroxyacyl-CoA dehydratase (3-hydroxytetradecanoyl-CoA) (ECOAH6), EC 4.2.1.74
   (S)-3-Hydroxytetradecanoyl-CoA ⇌ H2O + Trans-Tetradec-2-enoyl-CoA  (cytosol)
   Genes: WP_073307924.1

21. Acyl-CoA dehydrogenase (tetradecanoyl-CoA) (ACOAD6f), EC 1.3.99.3
   FAD + Tetradecanoyl-CoA (n-C14:0CoA) ⇌ FADH2 + Trans-Tetradec-2-enoyl-CoA  (cytosol)
   Genes: WP_073312043.1

22. 3-cis-2-trans-enoyl-CoA isomerase (CTECOAI6), EC 5.3.3.8
   Tetradecenoyl-CoA (n-C14:1CoA) ⇌ Trans-Tetradec-2-enoyl-CoA  (cytosol)
   Genes: WP_073307924.1

23. Acetyl-CoA C-acyltransferase (tetradecanoyl-CoA) (r) (ACACT7r), EC 2.3.1.9
   Acetyl-CoA + Tetradecanoyl-CoA (n-C14:0CoA) ⇌ 3-Oxohexadecanoyl-CoA + CoA  (cytosol)
   Genes: WP_073312156.1

24. 3-hydroxyacyl-CoA dehydrogenase (3-oxohexadecanoyl-CoA) (HACD7), EC 1.1.1.35
   3-Oxohexadecanoyl-CoA + H+ + NADH ⇌ (S)-3-Hydroxyhexadecanoyl-CoA + NAD+  (cytosol)
   Genes: WP_073311228.1 or WP_073312155.1

25. 3-hydroxyacyl-CoA dehydratase (3-hydroxyhexadecanoyl-CoA) (ECOAH7), EC 4.2.1.74
   (S)-3-Hydroxyhexadecanoyl-CoA ⇌ H2O + Trans-Hexadec-2-enoyl-CoA  (cytosol)
   Genes: WP_073307924.1

26. Acyl-CoA dehydrogenase (hexadecanoyl-CoA) (ACOAD7f), EC 1.3.99.3
   FAD + Palmitoyl-CoA (n-C16:0CoA) ⇌ FADH2 + Trans-Hexadec-2-enoyl-CoA  (cytosol)
   Genes: WP_073312043.1

27. 3-cis-2-trans-enoyl-CoA isomerase (CTECOAI7), EC 5.3.3.8
   Hexadecenoyl-CoA (n-C16:1CoA) ⇌ Trans-Hexadec-2-enoyl-CoA  (cytosol)
   Genes: WP_073307924.1

28. Acetyl-CoA carboxylase (ACCOAC), EC 6.4.1.2
   Acetyl-CoA + ATP + Bicarbonate → ADP + H+ + Malonyl-CoA + Phosphate  (cytosol)
   Genes: WP_073308479.1 and WP_073308481.1 and WP_073308853.1 and WP_073311398.1

29. Malonyl-CoA-ACP transacylase (MCOATA), EC 2.3.1.86
   Acyl carrier protein + Malonyl-CoA ⇌ CoA + Malonyl-[acyl-carrier protein]  (cytosol)
   Genes: WP_073310283.1

30. Beta-ketoacyl-ACP synthase (KAS14), EC 2.3.1.86
   Acetyl-ACP + H+ + Malonyl-[acyl-carrier protein] → Acyl carrier protein + Acetoacetyl-ACP + CO2  (cytosol)
   Genes: WP_073308423.1 or WP_073308478.1 or WP_073308998.1 or WP_073309570.1 or WP_073309597.1 or (WP_073308423.1 and WP_073311762.1)

31. Acetyl-CoA ACP transacylase (ACOATA), EC 2.3.1.86
   Acyl carrier protein + Acetyl-CoA ⇌ Acetyl-ACP + CoA  (cytosol)
   Genes: WP_073308423.1 or WP_073308478.1 or WP_073308998.1 or WP_073309570.1 or WP_073309597.1 or WP_073309721.1 or WP_073311762.1 or (WP_007137004.1 and WP_073309721.1)

32. Beta-ketoacyl-ACP synthase (2) (KAS15), EC 2.3.1.180
   Acetyl-CoA + H+ + Malonyl-[acyl-carrier protein] → Acetoacetyl-ACP + CO2 + CoA  (cytosol)
   Genes: WP_073308423.1 or WP_073308478.1 or WP_073309570.1 or WP_073309589.1 or WP_073309721.1 or (WP_073308423.1 and WP_073311762.1)

33. 3-hydroxy-myristoyl-ACP synthesis (KAS16)
   Dodecanoyl-ACP (n-C12:0ACP) + 2 H+ + Malonyl-[acyl-carrier protein] + NADPH → (R)-3-Hydroxytetradecanoyl-[acyl-carrier protein] + Acyl carrier protein + CO2 + NADP+  (cytosol)
   Genes: (WP_073308423.1 and WP_073310686.1) or (WP_073309597.1 and WP_073310686.1) or (WP_073308423.1 and WP_073310657.1 and WP_073311762.1) or (WP_073308423.1 and WP_073310686.1 and WP_073311762.1)

34. Malonyl-ACP decarboxylase (MACPD), EC 4.1.1.87
   H+ + Malonyl-[acyl-carrier protein] → Acetyl-ACP + CO2  (cytosol)
   Genes: WP_073308423.1 or WP_073308478.1 or WP_073309570.1 or WP_073309597.1

35. Acyl-CoA dehydrogenase (dodecanoyl-CoA) (ACOAD5f), EC 1.3.99.3
   Dodecanoyl-CoA (n-C12:0CoA) + FAD → Trans-Dodec-2-enoyl-CoA + FADH2  (cytosol)
   Genes: WP_073312043.1

36. 3-hydroxyacyl-CoA dehydratase (3-hydroxydodecanoyl-CoA) (ECOAH5), EC 4.2.1.74
   (S)-3-Hydroxydodecanoyl-CoA ⇌ Trans-Dodec-2-enoyl-CoA + H2O  (cytosol)
   Genes: WP_073307924.1

37. Acyl-CoA dehydrogenase (octadecanoyl-CoA) (ACOAD8f)
   FAD + Stearoyl-CoA (n-C18:0CoA) ⇌ FADH2 + Trans-Octadec-2-enoyl-CoA  (cytosol)
   Genes: WP_073312043.1

38. 3-cis-2-trans-enoyl-CoA isomerase (CTECOAI8), EC 5.3.3.8
   Octadecenoyl-CoA (n-C18:1CoA) ⇌ Trans-Octadec-2-enoyl-CoA  (cytosol)
   Genes: WP_073307924.1

39. 3-hydroxyacyl-CoA dehydratase (3-hydroxyoctadecanoyl-CoA) (ECOAH8), EC 4.2.1.134
   (S)-3-Hydroxyoctadecanoyl-CoA ⇌ H2O + Trans-Octadec-2-enoyl-CoA  (cytosol)
   Genes: WP_073307924.1

40. 3-hydroxyacyl-CoA dehydrogenase (3-oxododecanoyl-CoA) (HACD5), EC 1.1.1.35
   3-Oxododecanoyl-CoA + H+ + NADH ⇌ (S)-3-Hydroxydodecanoyl-CoA + NAD+  (cytosol)
   Genes: WP_073311228.1 or WP_073312155.1

41. 3-hydroxyacyl-CoA dehydrogenase (3-oxooctadecanoyl-CoA), peroxisomal (HACD8), EC 1.1.1.35
   3-Oxooctadecanoyl-CoA + H+ + NADH ⇌ (S)-3-Hydroxyoctadecanoyl-CoA + NAD+  (cytosol)
   Genes: WP_073311228.1